Hydrogen sulfide biosynthesis in Flavobacterium limicola

Class: Sulfur metabolism. Proteins placed by automatic annotation (unreviewed entries).

Sub-pathway: sulfite from sulfate
Step 2 of 3: adenylyl-sulfate kinase (EC 2.7.1.25). Genes: BC952_2564 (A0A495RYL3)
  adenosine 5'-phosphosulfate + ATP = 3'-phosphoadenylyl sulfate + ADP + H(+) [RHEA:24152]
